Pathway: Lysine biosynthesis - Shimwellia blattae
KEGG pathway ebt00300
Organism: Shimwellia blattae (Prokaryotes > Bacteria > Enterobacteria > Shimwellia)
The steps and any description are KEGG's general ones. This genome's genes are matched to them by orthology.
Class: Metabolism > Amino acid metabolism

Lysine biosynthesis, succinyl-DAP pathway, aspartate => lysine (module M00016, complete in this genome):
(1) L-Aspartate => 4-Phospho-L-aspartate. ATP + L-Aspartate <=> ADP + 4-Phospho-L-aspartate (R00480, EC 2.7.2.4). Catalysed by aspartate kinase: EBL_c19410, lysC (EBL_c36840); bifunctional aspartokinase / homoserine dehydrogenase 1: thrA (EBL_c33470); bifunctional aspartokinase / homoserine dehydrogenase 2: metL (EBL_c38530).
(2) 4-Phospho-L-aspartate => L-Aspartate 4-semialdehyde. L-Aspartate 4-semialdehyde + Orthophosphate + NADP+ <=> 4-Phospho-L-aspartate + NADPH + H+ (R02291, EC 1.2.1.11). Catalysed by aspartate-semialdehyde dehydrogenase: asd (EBL_c02020).
(3) L-Aspartate 4-semialdehyde => (2S,4S)-4-Hydroxy-2,3,4,5-tetrahydrodipicolinate. L-Aspartate 4-semialdehyde + Pyruvate <=> (2S,4S)-4-Hydroxy-2,3,4,5-tetrahydrodipicolinate + H2O (R10147, EC 4.3.3.7). Catalysed by 4-hydroxy-tetrahydrodipicolinate synthase: dapA (EBL_c10720).
(4) (2S,4S)-4-Hydroxy-2,3,4,5-tetrahydrodipicolinate => 2,3,4,5-Tetrahydrodipicolinate. 2,3,4,5-Tetrahydrodipicolinate + NAD+ + H2O <=> (2S,4S)-4-Hydroxy-2,3,4,5-tetrahydrodipicolinate + NADH + H+ (R04198, EC 1.17.1.8). Catalysed by 4-hydroxy-tetrahydrodipicolinate reductase: dapB (EBL_c33240). Alternatively: 2,3,4,5-Tetrahydrodipicolinate + NADP+ + H2O <=> (2S,4S)-4-Hydroxy-2,3,4,5-tetrahydrodipicolinate + NADPH + H+ (R04199, EC 1.17.1.8). Catalysed by 4-hydroxy-tetrahydrodipicolinate reductase: dapB.
(5) 2,3,4,5-Tetrahydrodipicolinate => N-Succinyl-2-L-amino-6-oxoheptanedioate. Succinyl-CoA + 2,3,4,5-Tetrahydrodipicolinate + H2O <=> CoA + N-Succinyl-2-L-amino-6-oxoheptanedioate (R04365, EC 2.3.1.117). Catalysed by 2,3,4,5-tetrahydropyridine-2,6-dicarboxylate N-succinyltransferase: dapD (EBL_c31990).
(6) N-Succinyl-2-L-amino-6-oxoheptanedioate <=> N-Succinyl-LL-2,6-diaminoheptanedioate. N-Succinyl-LL-2,6-diaminoheptanedioate + 2-Oxoglutarate <=> N-Succinyl-2-L-amino-6-oxoheptanedioate + L-Glutamate (R04475, EC 2.6.1.17). Catalysed by acetylornithine/N-succinyldiaminopimelate aminotransferase: argD (EBL_c02580).
(7) N-Succinyl-LL-2,6-diaminoheptanedioate => LL-2,6-Diaminoheptanedioate. N-Succinyl-LL-2,6-diaminoheptanedioate + H2O <=> Succinate + LL-2,6-Diaminoheptanedioate (R02734, EC 3.5.1.18). Catalysed by succinyl-diaminopimelate desuccinylase: dapE (EBL_c10790).
(8) LL-2,6-Diaminoheptanedioate <=> meso-2,6-Diaminoheptanedioate (R02735, EC 5.1.1.7). Catalysed by diaminopimelate epimerase: dapF (EBL_c37760).
(9) meso-2,6-Diaminoheptanedioate => L-Lysine. meso-2,6-Diaminoheptanedioate <=> L-Lysine + CO2 (R00451, EC 4.1.1.20). Catalysed by diaminopimelate decarboxylase: lysA (EBL_c07900).

Further reactions:
  meso-2,6-Diaminoheptanedioate => UDP-N-acetylmuramoyl-L-alanyl-gamma-D-glutamyl-meso-2,6-diaminopimelate. ATP + UDP-N-acetylmuramoyl-L-alanyl-D-glutamate + meso-2,6-Diaminoheptanedioate <=> ADP + Orthophosphate + UDP-N-acetylmuramoyl-L-alanyl-gamma-D-glutamyl-meso-2,6-diaminopimelate (R02788, EC 6.3.2.13). Catalysed by UDP-N-acetylmuramoyl-L-alanyl-D-glutamate--2,6-diaminopimelate ligase: murE (EBL_c32710).
  UDP-N-acetylmuramoyl-L-alanyl-gamma-D-glutamyl-meso-2,6-diaminopimelate => UDP-N-acetylmuramoyl-L-alanyl-D-glutamyl-6-carboxy-L-lysyl-D-alanyl-D-alanine. ATP + UDP-N-acetylmuramoyl-L-alanyl-gamma-D-glutamyl-meso-2,6-diaminopimelate + D-Alanyl-D-alanine <=> ADP + Orthophosphate + UDP-N-acetylmuramoyl-L-alanyl-D-glutamyl-6-carboxy-L-lysyl-D-alanyl-D-alanine (R04617, EC 6.3.2.10). Catalysed by UDP-N-acetylmuramoyl-tripeptide--D-alanyl-D-alanine ligase: murF (EBL_c32700).
  L-Homoserine <=> L-Aspartate 4-semialdehyde. L-Homoserine + NAD+ <=> L-Aspartate 4-semialdehyde + NADH + H+ (R01773, EC 1.1.1.3). Catalysed by bifunctional aspartokinase / homoserine dehydrogenase 1: thrA; bifunctional aspartokinase / homoserine dehydrogenase 2: metL.
  L-Homoserine <=> L-Aspartate 4-semialdehyde. L-Homoserine + NADP+ <=> L-Aspartate 4-semialdehyde + NADPH + H+ (R01775, EC 1.1.1.3). Catalysed by bifunctional aspartokinase / homoserine dehydrogenase 1: thrA; bifunctional aspartokinase / homoserine dehydrogenase 2: metL.

Compounds on the reference map, across all species:
Acetyl-CoA; 2-Oxoglutarate; L-Lysine; L-Aspartate; L-Homoserine; 2-Oxoadipate; L-Aspartate 4-semialdehyde; N6-(L-1,3-Dicarboxypropyl)-L-lysine; LL-2,6-Diaminoheptanedioate; meso-2,6-Diaminoheptanedioate; L-2-Aminoadipate; (R)-2-Hydroxybutane-1,2,4-tricarboxylate; 4-Phospho-L-aspartate; L-2-Amino-6-oxoheptanedioate; 2,3,4,5-Tetrahydrodipicolinate; (Z)-But-1-ene-1,2,4-tricarboxylate; L-2-Aminoadipate 6-semialdehyde; N6-Acetyl-LL-2,6-diaminoheptanedioate; N-Succinyl-LL-2,6-diaminoheptanedioate; N-Succinyl-2-L-amino-6-oxoheptanedioate; UDP-N-acetylmuramoyl-L-alanyl-gamma-D-glutamyl-meso-2,6-diaminopimelate; UDP-N-acetylmuramoyl-L-alanyl-D-glutamyl-6-carboxy-L-lysyl-D-alanyl-D-alanine; alpha-Aminoadipoyl-S-acyl enzyme; N-Acetyl-L-2-amino-6-oxopimelate; L-2-Aminoadipate adenylate; Homoisocitrate; L-Pyrrolysine; LysW-gamma-L-alpha-aminoadipate; LysW-gamma-L-alpha-aminoadipyl 6-phosphate; LysW-gamma-L-alpha-aminoadipate 6-semialdehyde; LysW-gamma-L-lysine; (2S,4S)-4-Hydroxy-2,3,4,5-tetrahydrodipicolinate; (2R,3R)-3-Methylornithine; (2R,3R)-3-Methylornithinyl-N6-lysine; (2R,3R)-3-Methylglutamyl-5-semialdehyde-N6-lysine

Modules complete in this genome:
  Lysine biosynthesis, succinyl-DAP pathway, aspartate => lysine (M00016)

Related pathways:
  Glycolysis / Gluconeogenesis; Citrate cycle (TCA cycle); Alanine, aspartate and glutamate metabolism; Glycine, serine and threonine metabolism; Lysine degradation; Peptidoglycan biosynthesis; Pyruvate metabolism
